L-phenylalanine degradation in Myroides albus

Class: Amino-acid degradation. Proteins placed by automatic annotation (unreviewed entries).

Other members. Genes: fahA (GJV76_09120, A0A6I3LIB5)
